Pathway: Folate biosynthesis - Conchiformibius steedae
KEGG pathway cste00790
Organism: Conchiformibius steedae (Prokaryotes > Bacteria > Betaproteobacteria > Conchiformibius)
Genes are placed on KEGG's reference pathway by orthology. The organism may not use every step.
Only part of this genome's gene assignments is listed here.
Class: Metabolism > Metabolism of cofactors and vitamins

Tetrahydrofolate biosynthesis, GTP => THF (module M00126, complete in this genome)
1) GTP => Formamidopyrimidine nucleoside triphosphate. GTP + H2O <=> Formamidopyrimidine nucleoside triphosphate (R00428, EC 3.5.4.16). Catalysed by GTP cyclohydrolase IB: H3L98_08245.
2) Formamidopyrimidine nucleoside triphosphate => 2,5-Diaminopyrimidine nucleoside triphosphate. Formamidopyrimidine nucleoside triphosphate + H2O <=> 2,5-Diaminopyrimidine nucleoside triphosphate + Formate (R05046, EC 3.5.4.16). Catalysed by GTP cyclohydrolase IB: H3L98_08245.
3) 2,5-Diaminopyrimidine nucleoside triphosphate <=> 2,5-Diamino-6-(5'-triphosphoryl-3',4'-trihydroxy-2'-oxopentyl)-amino-4-oxopyrimidine (R05048, EC 3.5.4.16). Catalysed by GTP cyclohydrolase IB: H3L98_08245.
4) 2,5-Diamino-6-(5'-triphosphoryl-3',4'-trihydroxy-2'-oxopentyl)-amino-4-oxopyrimidine => 7,8-Dihydroneopterin 3'-triphosphate. 7,8-Dihydroneopterin 3'-triphosphate + H2O <=> 2,5-Diamino-6-(5'-triphosphoryl-3',4'-trihydroxy-2'-oxopentyl)-amino-4-oxopyrimidine (R04639, EC 3.5.4.16). Catalysed by GTP cyclohydrolase IB: H3L98_08245.
5) 7,8-Dihydroneopterin 3'-triphosphate => Dihydroneopterin phosphate. 7,8-Dihydroneopterin 3'-triphosphate + H2O <=> Dihydroneopterin phosphate + Diphosphate (R04638, EC 3.6.1.67). Catalysed by dihydroneopterin triphosphate diphosphatase: nudB (H3L98_06270).
6) Dihydroneopterin phosphate => 7,8-Dihydroneopterin. Reaction R04621.
7) 7,8-Dihydroneopterin => 6-(Hydroxymethyl)-7,8-dihydropterin. 7,8-Dihydroneopterin <=> Glycolaldehyde + 6-(Hydroxymethyl)-7,8-dihydropterin (R03504, EC 4.1.2.25). Catalysed by 7,8-dihydroneopterin aldolase/epimerase/oxygenase: folB (H3L98_07735).
8) 6-(Hydroxymethyl)-7,8-dihydropterin => 6-Hydroxymethyl-7,8-dihydropterin diphosphate. ATP + 6-(Hydroxymethyl)-7,8-dihydropterin <=> AMP + 6-Hydroxymethyl-7,8-dihydropterin diphosphate (R03503, EC 2.7.6.3). Catalysed by 2-amino-4-hydroxy-6-hydroxymethyldihydropteridine diphosphokinase: folK (H3L98_04595).
9) From the product of step 7: 6-(Hydroxymethyl)-7,8-dihydropterin => Dihydropteroate. 6-(Hydroxymethyl)-7,8-dihydropterin + 4-Aminobenzoate <=> Dihydropteroate + H2O (R03066, EC 2.5.1.15). Catalysed by dihydropteroate synthase: folP (H3L98_06110).
10) From the product of step 8: 6-Hydroxymethyl-7,8-dihydropterin diphosphate => Dihydropteroate. 6-Hydroxymethyl-7,8-dihydropterin diphosphate + 4-Aminobenzoate <=> Diphosphate + Dihydropteroate (R03067, EC 2.5.1.15). Catalysed by dihydropteroate synthase: folP.
11) Dihydropteroate => Dihydrofolate. ATP + Dihydropteroate + L-Glutamate <=> ADP + Orthophosphate + Dihydrofolate (R02237, EC 6.3.2.12, 6.3.2.17). Catalysed by dihydrofolate synthase / folylpolyglutamate synthase: folC (H3L98_07745).
12) Dihydrofolate <=> Tetrahydrofolate. Tetrahydrofolate + NAD+ <=> Dihydrofolate + NADH + H+ (R00936, EC 1.5.1.3). Catalysed by dihydrofolate reductase: H3L98_05670. Alternatively: Tetrahydrofolate + NADP+ <=> Dihydrofolate + NADPH + H+ (R00939, EC 1.5.1.3). Catalysed by dihydrofolate reductase: H3L98_05670.

Molybdenum cofactor biosynthesis, GTP => molybdenum cofactor (module M00880, complete in this genome)
1) GTP => (8S)-3',8-Cyclo-7,8-dihydroguanosine 5'-triphosphate. GTP + S-Adenosyl-L-methionine + Reduced acceptor <=> (8S)-3',8-Cyclo-7,8-dihydroguanosine 5'-triphosphate + 5'-Deoxyadenosine + L-Methionine + Acceptor (R09394, EC 4.1.99.22). Catalysed by GTP 3',8-cyclase: moaA (H3L98_01175).
2) (8S)-3',8-Cyclo-7,8-dihydroguanosine 5'-triphosphate => Precursor Z. (8S)-3',8-Cyclo-7,8-dihydroguanosine 5'-triphosphate + H2O <=> Precursor Z + Diphosphate (R11372, EC 4.6.1.17). Catalysed by cyclic pyranopterin monophosphate synthase: moaC (H3L98_01190).
3) Precursor Z => Molybdopterin. Precursor Z + 2 Thiocarboxy-[sulfur-carrier protein] <=> Molybdopterin + 2 Sulfur-carrier protein (R09395, EC 2.8.1.12). Catalysed by molybdopterin synthase catalytic subunit: H3L98_01200.
4) Molybdopterin => Adenylated molybdopterin. ATP + Molybdopterin <=> Diphosphate + Adenylated molybdopterin (R09726, EC 2.7.7.75). Catalysed by molybdopterin adenylyltransferase: moaB (H3L98_01180).
5) Adenylated molybdopterin => Molybdoenzyme molybdenum cofactor. Adenylated molybdopterin + Molybdate <=> Molybdoenzyme molybdenum cofactor + AMP + H2O (R09735, EC 2.10.1.1). Catalysed by molybdopterin molybdotransferase: H3L98_01170.

PreQ1 biosynthesis, GTP => 7-Aminomethyl-7-deazaguanine (module M00988, partly present)
1) GTP => Formamidopyrimidine nucleoside triphosphate. Reaction R00428 (H3L98_08245), as in step 1 of module M00126.
2) Formamidopyrimidine nucleoside triphosphate => 2,5-Diaminopyrimidine nucleoside triphosphate. Reaction R05046 (H3L98_08245), as in step 2 of module M00126.
3) 2,5-Diaminopyrimidine nucleoside triphosphate => 2,5-Diamino-6-(5'-triphosphoryl-3',4'-trihydroxy-2'-oxopentyl)-amino-4-oxopyrimidine. Reaction R05048 (H3L98_08245), as in step 3 of module M00126.
4) 2,5-Diamino-6-(5'-triphosphoryl-3',4'-trihydroxy-2'-oxopentyl)-amino-4-oxopyrimidine => 7,8-Dihydroneopterin 3'-triphosphate. Reaction R04639 (H3L98_08245), as in step 4 of module M00126.
5) 7,8-Dihydroneopterin 3'-triphosphate => 6-Carboxy-5,6,7,8-tetrahydropterin. Reaction R09959.
6) 6-Carboxy-5,6,7,8-tetrahydropterin => 7-Carboxy-7-carbaguanine. Reaction R10002.
7) 7-Carboxy-7-carbaguanine => 7-Cyano-7-carbaguanine. 2 ATP + Ammonia + 7-Carboxy-7-carbaguanine <=> 2 AMP + 2 Diphosphate + 7-Cyano-7-carbaguanine (R09978, EC 6.3.4.20). Catalysed by 7-cyano-7-deazaguanine synthase: queC (H3L98_03400).
8) 7-Cyano-7-carbaguanine => 7-Aminomethyl-7-carbaguanine. 7-Aminomethyl-7-carbaguanine + 2 NADP+ <=> 7-Cyano-7-carbaguanine + 2 NADPH + 2 H+ (R07605, EC 1.7.1.13). Catalysed by 7-cyano-7-deazaguanine reductase: queF (H3L98_04250).

Further reactions
  GTP => 2,5-Diamino-6-(5-phospho-D-ribosylamino)pyrimidin-4(3H)-one. GTP + 4 H2O <=> Formate + 2,5-Diamino-6-(5-phospho-D-ribosylamino)pyrimidin-4(3H)-one + 2 Orthophosphate (R00425, EC 3.5.4.25). Catalysed by GTP cyclohydrolase II: ribA (H3L98_03425); 3,4-dihydroxy 2-butanone 4-phosphate synthase / GTP cyclohydrolase II: ribB (H3L98_08065).
  7,8-Dihydroneopterin => 7,8-Dihydroxanthopterin. 7,8-Dihydroneopterin + Oxygen <=> 7,8-Dihydroxanthopterin + Formate + Glycolaldehyde (R11037, EC 1.13.11.81). Catalysed by 7,8-dihydroneopterin aldolase/epimerase/oxygenase: folB.
  7,8-Dihydroneopterin <=> 7,8-Dihydromonapterin (R11073, EC 5.1.99.8). Catalysed by 7,8-dihydroneopterin aldolase/epimerase/oxygenase: folB.
  Dihydrofolate <=> Folate. Dihydrofolate + NAD+ <=> Folate + NADH + H+ (R02235, EC 1.5.1.3). Catalysed by dihydrofolate reductase: H3L98_05670.
  Folate => Tetrahydrofolate. Tetrahydrofolate + 2 NAD+ <=> Folate + 2 NADH + 2 H+ (R00937, EC 1.5.1.3). Catalysed by dihydrofolate reductase: H3L98_05670.
  Tetrahydrofolate <=> THF-L-glutamate. ATP + Tetrahydrofolate + L-Glutamate <=> ADP + Orthophosphate + THF-L-glutamate (R00942, EC 6.3.2.17). Catalysed by dihydrofolate synthase / folylpolyglutamate synthase: folC.
  Folate => Tetrahydrofolate. Tetrahydrofolate + 2 NADP+ <=> Folate + 2 NADPH + 2 H+ (R00940, EC 1.5.1.3). Catalysed by dihydrofolate reductase: H3L98_05670.
  Dihydrofolate <=> Folate. Dihydrofolate + NADP+ <=> Folate + NADPH + H+ (R02236, EC 1.5.1.3). Catalysed by dihydrofolate reductase: H3L98_05670.
  7,8-Dihydrobiopterin => Tetrahydrobiopterin. Tetrahydrobiopterin + NADP+ <=> 7,8-Dihydrobiopterin + NADPH + H+ (R11765, EC 1.5.1.3). Catalysed by dihydrofolate reductase: H3L98_05670.
  Molybdoenzyme molybdenum cofactor => Guanylyl molybdenum cofactor. Molybdoenzyme molybdenum cofactor + GTP <=> Guanylyl molybdenum cofactor + Diphosphate (R11581, EC 2.7.7.77). Catalysed by molybdenum cofactor guanylyltransferase: H3L98_01185.
  Chorismate => 4-Amino-4-deoxychorismate. Chorismate + L-Glutamine <=> 4-Amino-4-deoxychorismate + L-Glutamate (R01716, EC 2.6.1.85). Catalysed by para-aminobenzoate synthetase / 4-amino-4-deoxychorismate lyase: H3L98_04015.
  4-Amino-4-deoxychorismate => 4-Aminobenzoate. 4-Amino-4-deoxychorismate <=> 4-Aminobenzoate + Pyruvate (R05553, EC 4.1.3.38). Catalysed by para-aminobenzoate synthetase / 4-amino-4-deoxychorismate lyase: H3L98_04015.
  THF-polyglutamate <=> THF-polyglutamate. ATP + THF-polyglutamate(n) + L-Glutamate <=> ADP + Orthophosphate + THF-polyglutamate(n+1) (R04241, EC 6.3.2.17). Catalysed by dihydrofolate synthase / folylpolyglutamate synthase: folC.

Modules complete in this genome
  Tetrahydrofolate biosynthesis, GTP => THF (M00126)
  Molybdenum cofactor biosynthesis, GTP => molybdenum cofactor (M00880)
